Folate metabolism in Eubacterium eligens ATCC 27750
Subsystem of AGORA2 Eubacterium eligens ATCC 27750, a genome-scale metabolic model of Eubacterium eligens ATCC 27750, version 2.01. It holds 20 reactions and 16 genes.

reaction | equation | compartment | EC | gene rule | PMID
DAPMDH: Meso-diaminopimelate D-dehydrogenase | meso-2,6-Diaminoheptanedioate + H2O + NADP+ <-> H+ + L-2-Amino-6-oxopimelate + NADPH + Ammonium | cytosol | 1.4.1.16 | 515620.4.881.peg | -
DHFS: dihydrofolate synthase | ATP + Dihydropteroate + L-glutamate -> ADP + 7,8-Dihydrofolate + H+ + phosphate | cytosol | 6.3.2.12 | 515620.4.1512_11_19.peg | -
DHFOR2: dihydrofolate reductase | 7,8-Dihydrofolate + NADP+ <-> Folate + NADPH | cytosol | 1.5.1.3 | g.1895.peg.300 or g.1895.peg.184 | -
DHFR: Dihydrofolate Reductase | 7,8-Dihydrofolate + H+ + NADPH <-> NADP+ + 5,6,7,8-Tetrahydrofolate | cytosol | 1.5.1.3 | 515620.4.1198_12.peg or 515620.4.1671_12.peg | -
FPGS: Folylpolyglutamate Synthetase | ATP + 4 L-glutamate + 5,6,7,8-Tetrahydrofolate -> pentaglutamyl folate (THF) + ADP + 3 H2O + H+ + phosphate | cytosol | 6.3.2.17 | 515620.4.peg.1512 | -
FPGS_tm: TetrahydrofolateL-glutamate gamma-ligase (ADP-forming) | ATP + L-glutamate + 5,6,7,8-Tetrahydrofolate -> ADP + H+ + phosphate + Tetrahydrofolyl-[Glu](2) | cytosol | 6.3.2.17 | 515620.4.1512_11_19.peg | -
FTHFL: Formate-Tetrahydrofolate Ligase | ATP + Formate + 5,6,7,8-Tetrahydrofolate -> 10-Formyltetrahydrofolate + ADP + phosphate | cytosol | 6.3.2.17 | g.1895.peg.9 | -
FPGS7: Folylpolyglutamate Synthetase (10Fthf) | 10-Formyltetrahydrofolate + ATP + 4 L-glutamate -> 10-formyltetrahydrofolate-[Glu](5) + ADP + 3 H2O + H+ + phosphate | cytosol | 6.3.2.17 | g.1895.peg.510 and g.1895.peg.510 | -
MTHFC: Methenyltetrahydrofolate Cyclohydrolase | H2O + 5,10-Methenyltetrahydrofolate <-> 10-Formyltetrahydrofolate + H+ | cytosol | 3.5.4.9 | g.1895.peg.9 or (g.1895.peg.1983 and g.1895.peg.1983) | -
GLUFORT: Glutamate formiminotransferase (EC 2.1.2.5) @ Glutamate formyltransferase | 5-Formiminotetrahydrofolate + L-glutamate <-> N-Formimidoyl-L-glutamate + H+ + 5,6,7,8-Tetrahydrofolate | cytosol | 2.1.2.5 | g.1895.peg.2386 | -
GLYCL: Glycine Cleavage System | Glycine + NAD+ + 5,6,7,8-Tetrahydrofolate -> CO2 + 5,10-Methylenetetrahydrofolate + NADH + Ammonium | cytosol | 2.1.2.10 | g.1895.peg.2582 | -
METFR: methylenetetrahydrofolate reductase NADPH2 | 5-Methyltetrahydrofolate + NADP+ <-> 2 H+ + 5,10-Methylenetetrahydrofolate + NADPH | cytosol | 1.5.1.20 | g.1895.peg.919 | -
MTHFD: Methylenetetrahydrofolate Dehydrogenase (NADP) | 5,10-Methylenetetrahydrofolate + NADP+ <-> 5,10-Methenyltetrahydrofolate + NADPH | cytosol | 1.5.1.5 | g.1895.peg.1983 and g.1895.peg.1983 | -
FOMETR: aminomethyltransferase | 5-formyltetrahydrofolate(2-) + H+ <-> H2O + 5,10-Methenyltetrahydrofolate | cytosol | - | g.1895.peg.2582 | -
FORTHFC: Formiminotetrahydrofolate Cyclodeaminase (Ec 4.3.1.4) | 5-Formiminotetrahydrofolate + 2 H+ <-> 5,10-Methenyltetrahydrofolate + Ammonium | cytosol | 3.2.1.18 | g.1895.peg.1872 | -
FTHFCL: 5-Formethyltetrahydrofolate Cyclo-Ligase | 5-formyltetrahydrofolate(2-) + ATP -> ADP + 5,10-Methenyltetrahydrofolate + phosphate | cytosol | 6.3.3.2 | g.1895.peg.2054 | -
r0120: GTP 7, 8-8, 9-Dihydrolase | GTP + H2O -> Formamidopyrimidine nucleoside triphosphate | cytosol | 3.5.4.16 | g.1895.peg.1824 | -
r0775: Formamidopyrimidine Nucleoside Triphosphate 7, 8-8, 9-Dihydrolase | Formamidopyrimidine nucleoside triphosphate + H2O -> 2,5-Diaminopyrimidine nucleoside triphosphate + Formate + H+ | cytosol | 3.5.4.16 | g.1895.peg.1824 | -
r0777: GTP 7, 8-8, 9-Dihydrolase | 2,5-Diaminopyrimidine nucleoside triphosphate -> 2,5-Diamino-6-(5-triphosphoryl-3,4-trihydroxy-2-oxopentyl)- amino-4-oxopyrimidine | cytosol | 3.5.4.16 | g.1895.peg.1824 | -
r0708: 2-Amino-4-Hydroxy-6- (Erythro-1, 2, 3-Trihydroxypropyl) Dihydropteridine Triphosphate 7, 8-8, 9-Dihydrolase | 7,8-dihydroneopterin 3-triphosphate(4-) + H2O -> 2,5-Diamino-6-(5-triphosphoryl-3,4-trihydroxy-2-oxopentyl)- amino-4-oxopyrimidine | cytosol | 3.5.4.16 | g.1895.peg.1824 | -

Genes: 515620.4.881.peg, g.1895.peg.300, g.1895.peg.184, 515620.4.1198_12.peg, 515620.4.1671_12.peg, 515620.4.1512_11_19.peg, g.1895.peg.2582, g.1895.peg.1872, 515620.4.peg.1512, g.1895.peg.510, g.1895.peg.2054, g.1895.peg.9, g.1895.peg.2386, g.1895.peg.919, g.1895.peg.1983, g.1895.peg.1824